One subsystem of AGORA2 Alistipes obesi isolate ph8, a genome-scale metabolic model of Alistipes obesi isolate ph8, version 2.01: 3 reactions and 3 genes.

reaction | equation | compartment | EC | gene rule | PMID
arabinose-5-phosphate isomerase | D-ribulose 5-phosphate(2-) <-> D-Arabinose 5-phosphate | cytosol | 5.3.1.13 | HGGM_RS09170 | -
L-ribulose-phosphate 4-epimerase | L-Ribulose 5-phosphate <-> D-xylulose 5-phosphate(2-) | cytosol | 5.1.3.4 | HGGM_RS03145 | -
Rhamnulokinase | ATP + L-xylulose <-> ADP + proton + L-Xylulose 1-phosphate | cytosol | 2.7.1.5 | HGGM_RS14815 | -

Genes: HGGM_RS09170, HGGM_RS03145, HGGM_RS14815

Subsystem: Pentose and glucuronate interconversions